L-phenylalanine biosynthesis in Hasllibacter halocynthiae

Class: Amino-acid biosynthesis. Proteins placed by automatic annotation (unreviewed entries).

Sub-pathway: phenylpyruvate from prephenate
Step 1 of 1: prephenate dehydratase (EC 4.2.1.51). Genes: BCF33_2564 (A0A2T0X412)
  prephenate + H(+) = 3-phenylpyruvate + CO2 + H2O [RHEA:21648]
